A KEGG organism pathway
Organism: Phaeobacter bryozoorum (Prokaryotes > Bacteria > Alphaproteobacteria > Phaeobacter)
Projected from a reference pathway through KEGG orthologs, so not all of it need apply to this organism.
Only part of this genome's gene assignments is listed here.

## Reactions
Homogentisate => 4-Maleylacetoacetate. Homogentisate + Oxygen <=> 4-Maleylacetoacetate (R02519, EC 1.13.11.5). Catalysed by homogentisate 1,2-dioxygenase: hmgA (ACEQPH_02970).
4-Maleylacetoacetate <=> 4-Fumarylacetoacetate (R03181, EC 5.2.1.2). Catalysed by maleylacetoacetate isomerase: maiA (ACEQPH_02940).
Acrylonitrile => Acrylamide. Acrylamide <=> Acrylonitrile + H2O (R05379, EC 4.2.1.84). Catalysed by nitrile hydratase subunit alpha: nthA (ACEQPH_07365); nitrile hydratase subunit beta: nthB (ACEQPH_07370).
Phenylacetonitrile => 2-Phenylacetamide. Phenylacetonitrile + H2O <=> 2-Phenylacetamide (R07854, EC 4.2.1.84). Catalysed by nitrile hydratase subunit alpha: nthA; nitrile hydratase subunit beta: nthB.

This pathway is Styrene degradation - Phaeobacter bryozoorum.
KEGG pathway pbrz00643
Class: Metabolism > Xenobiotics biodegradation and metabolism
